One subsystem of AGORA2 Staphylococcus lugdunensis ACS 027 V Sch2, a genome-scale metabolic model of Staphylococcus lugdunensis ACS 027 V Sch2, version 2.01: 4 reactions and 1 gene.

reaction | equation | compartment | EC | gene rule | PMID
GD1b synthase | CMP-N-acetyl-beta-neuraminate(2-) + ganglioside GM1 <-> CMP + GD1b + H+ | cytosol | - | HMPREF9308_RS02140 | -
GD2 synthase | N-Acetyl-D-galactosaminyl-1,4-beta-N-acetylneuraminyl-2,3-alpha-D- galactosyl-1,4-beta-D-glucosylceramide + CMP-N-acetyl-beta-neuraminate(2-) <-> CMP + GD2 + H+ | cytosol | - | HMPREF9308_RS02140 | -
GQ1 synthase | CMP-N-acetyl-beta-neuraminate(2-) + GT1a <-> CMP + GQ1 + H+ | cytosol | - | HMPREF9308_RS02140 | -
GT1b synthase | CMP-N-acetyl-beta-neuraminate(2-) + N-acetylneuraminosyl-D-galactosyl-N-acetyl-D-galactosaminyl-(N-acetylneuraminosyl)-D-galactosyl-D-glucosylceramide dianion <-> CMP + GT1b + H+ | cytosol | - | HMPREF9308_RS02140 | -

Subsystem: O-glycan degradation